Carbamoyl phosphate degradation in Streptococcus uberis 0140J

Class: Metabolic intermediate metabolism. Proteins placed by automatic annotation (unreviewed entries).

Sub-pathway: CO(2) and NH(3) from carbamoyl phosphate
Step 1 of 1: carbamate kinase (EC 2.7.2.2). Genes: arcC (SUB1324, B9DUY6)
  hydrogencarbonate + NH4(+) + ATP = carbamoyl phosphate + ADP + H2O + H(+) [RHEA:10152]
